Organism: Capsella rubella
Source: PlantRegMap (part 1 of 2)
Method: promoter motif matches that lie in conserved elements or pass the FunTFBS conservation filter

Targets with a functional binding site (FunTFBS) (443):
Carubv10006060m.g, Carubv10012971m.g, Carubv10005475m.g, Carubv10006387m.g, Carubv10004686m.g, Carubv10026763m.g, Carubv10022076m.g, Carubv10017474m.g, Carubv10010920m.g, Carubv10011762m.g, Carubv10020588m.g, Carubv10021569m.g, Carubv10009999m.g, Carubv10007586m.g, Carubv10023524m.g, Carubv10023311m.g, Carubv10017645m.g, Carubv10008649m.g, Carubv10025535m.g, Carubv10000479m.g, Carubv10022428m.g, Carubv10012968m.g, Carubv10016376m.g, Carubv10012456m.g, Carubv10012498m.g,
Carubv10022243m.g, Carubv10011098m.g, Carubv10011115m.g, Carubv10021733m.g, Carubv10006858m.g, Carubv10018531m.g, Carubv10007351m.g, Carubv10003596m.g, Carubv10016663m.g, Carubv10009723m.g, Carubv10013641m.g, Carubv10013675m.g, Carubv10002620m.g, Carubv10001655m.g, Carubv10024236m.g, Carubv10007705m.g, Carubv10013262m.g, Carubv10025757m.g, Carubv10028599m.g, Carubv10016661m.g, Carubv10019253m.g, Carubv10017941m.g, Carubv10022827m.g, Carubv10003484m.g, Carubv10019902m.g,
Carubv10017450m.g, Carubv10002465m.g, Carubv10018401m.g, Carubv10007035m.g, Carubv10026784m.g, Carubv10003022m.g, Carubv10002828m.g, Carubv10017727m.g, Carubv10013800m.g, Carubv10027916m.g, Carubv10009207m.g, Carubv10001670m.g, Carubv10009971m.g, Carubv10019795m.g, Carubv10013711m.g, Carubv10015200m.g, Carubv10022652m.g, Carubv10003752m.g, Carubv10018458m.g, Carubv10004652m.g, Carubv10028420m.g, Carubv10022548m.g, Carubv10015255m.g, Carubv10023220m.g, Carubv10012464m.g,
Carubv10007150m.g, Carubv10018930m.g, Carubv10015363m.g, Carubv10010058m.g, Carubv10018420m.g, Carubv10003331m.g, Carubv10014177m.g, Carubv10007021m.g, Carubv10009357m.g, Carubv10018344m.g, Carubv10019710m.g, Carubv10006037m.g, Carubv10006962m.g, Carubv10002533m.g, Carubv10013044m.g, Carubv10021648m.g, Carubv10028359m.g, Carubv10002424m.g, Carubv10004990m.g, Carubv10020072m.g, Carubv10027752m.g, Carubv10001805m.g, Carubv10021514m.g, Carubv10009515m.g, Carubv10028423m.g,
Carubv10014259m.g, Carubv10010351m.g, Carubv10009058m.g, Carubv10028622m.g, Carubv10001831m.g, Carubv10019371m.g, Carubv10016113m.g, Carubv10017118m.g, Carubv10005809m.g, Carubv10006719m.g, Carubv10013377m.g, Carubv10025217m.g, Carubv10010595m.g, Carubv10010647m.g, Carubv10015774m.g, Carubv10005420m.g, Carubv10017132m.g, Carubv10023771m.g, Carubv10023943m.g, Carubv10011065m.g, Carubv10021099m.g, Carubv10005332m.g, Carubv10019440m.g, Carubv10013780m.g, Carubv10001004m.g,
Carubv10025554m.g, Carubv10027879m.g, Carubv10019970m.g, Carubv10023433m.g, Carubv10014123m.g, Carubv10015843m.g, Carubv10027179m.g, Carubv10007809m.g, Carubv10016239m.g, Carubv10022430m.g, Carubv10024417m.g, Carubv10027766m.g, Carubv10023406m.g, Carubv10019401m.g, Carubv10014571m.g, Carubv10013173m.g, Carubv10018334m.g, Carubv10013091m.g, Carubv10011730m.g, Carubv10009163m.g, Carubv10025047m.g, Carubv10001973m.g, Carubv10018144m.g, Carubv10022410m.g, Carubv10008222m.g,
Carubv10008456m.g, Carubv10008319m.g, Carubv10020148m.g, Carubv10003039m.g, Carubv10028665m.g, Carubv10003117m.g, Carubv10015856m.g, Carubv10024890m.g, Carubv10019405m.g, Carubv10021266m.g, Carubv10019758m.g, Carubv10000481m.g, Carubv10000458m.g, Carubv10017003m.g, Carubv10025696m.g, Carubv10019223m.g, Carubv10011913m.g, Carubv10003674m.g, Carubv10010265m.g, Carubv10016322m.g, Carubv10003091m.g, Carubv10003629m.g, Carubv10008460m.g, Carubv10013745m.g, Carubv10018417m.g,
Carubv10007837m.g, Carubv10011155m.g, Carubv10015018m.g, Carubv10026733m.g, Carubv10010522m.g, Carubv10015646m.g, Carubv10011125m.g, Carubv10017469m.g, Carubv10020111m.g, Carubv10011313m.g, Carubv10008623m.g, Carubv10021386m.g, Carubv10001614m.g, Carubv10006575m.g, Carubv10012722m.g, Carubv10023965m.g, Carubv10008453m.g, Carubv10022083m.g, Carubv10007610m.g, Carubv10003422m.g, Carubv10014927m.g, Carubv10000689m.g, Carubv10019135m.g, Carubv10011298m.g, Carubv10008723m.g,
Carubv10022666m.g, Carubv10015559m.g, Carubv10004368m.g, Carubv10028114m.g, Carubv10013274m.g, Carubv10025280m.g, Carubv10005661m.g, Carubv10025303m.g, Carubv10015544m.g, Carubv10005959m.g, Carubv10026319m.g, Carubv10002643m.g, Carubv10011823m.g, Carubv10007148m.g, Carubv10023408m.g, Carubv10015828m.g, Carubv10004979m.g, Carubv10017033m.g, Carubv10025942m.g, Carubv10012617m.g, Carubv10011722m.g, Carubv10007561m.g, Carubv10007414m.g, Carubv10026264m.g, Carubv10015088m.g,
Carubv10027720m.g, Carubv10024904m.g, Carubv10013294m.g, Carubv10019213m.g, Carubv10021692m.g, Carubv10018572m.g, Carubv10012327m.g, Carubv10012025m.g, Carubv10018630m.g, Carubv10018902m.g, Carubv10028321m.g, Carubv10010571m.g, Carubv10027216m.g, Carubv10017861m.g, Carubv10020409m.g, Carubv10022096m.g, Carubv10015333m.g, Carubv10015991m.g, Carubv10003475m.g, Carubv10003876m.g, Carubv10003879m.g, Carubv10017766m.g, Carubv10012627m.g, Carubv10018958m.g, Carubv10016832m.g,
Carubv10016512m.g, Carubv10020528m.g, Carubv10013218m.g, Carubv10023299m.g, Carubv10003970m.g, Carubv10016474m.g, Carubv10025210m.g, Carubv10005111m.g, Carubv10005526m.g, Carubv10007413m.g, Carubv10023099m.g, Carubv10006448m.g, Carubv10010913m.g, Carubv10004026m.g, Carubv10019054m.g, Carubv10022660m.g, Carubv10013831m.g, Carubv10026122m.g, Carubv10007634m.g, Carubv10028215m.g, Carubv10011494m.g, Carubv10019195m.g, Carubv10026604m.g, Carubv10014768m.g, Carubv10000230m.g,
Carubv10007374m.g, Carubv10009211m.g, Carubv10024094m.g, Carubv10007713m.g, Carubv10003162m.g, Carubv10028272m.g, Carubv10018618m.g, Carubv10015237m.g, Carubv10003486m.g, Carubv10015212m.g, Carubv10006092m.g, Carubv10012725m.g, Carubv10028453m.g, Carubv10027219m.g, Carubv10015627m.g, Carubv10018986m.g, Carubv10000495m.g, Carubv10000332m.g, Carubv10019038m.g, Carubv10021262m.g, Carubv10005143m.g, Carubv10019533m.g, Carubv10014320m.g, Carubv10002419m.g, Carubv10026124m.g,
Carubv10017440m.g, Carubv10018278m.g, Carubv10004486m.g, Carubv10008449m.g, Carubv10020459m.g, Carubv10018685m.g, Carubv10001715m.g, Carubv10003748m.g, Carubv10008764m.g, Carubv10005987m.g, Carubv10018870m.g, Carubv10011124m.g, Carubv10022613m.g, Carubv10015788m.g, Carubv10009454m.g, Carubv10005759m.g, Carubv10022183m.g, Carubv10009444m.g, Carubv10021128m.g, Carubv10018843m.g, Carubv10016518m.g, Carubv10014987m.g, Carubv10008253m.g, Carubv10011657m.g, Carubv10005371m.g,
Carubv10026370m.g, Carubv10028180m.g, Carubv10000748m.g, Carubv10026711m.g, Carubv10025866m.g, Carubv10008144m.g, Carubv10018690m.g, Carubv10011860m.g, Carubv10005586m.g, Carubv10025883m.g, Carubv10021520m.g, Carubv10004509m.g, Carubv10024455m.g, Carubv10016664m.g, Carubv10012420m.g, Carubv10021422m.g, Carubv10013272m.g, Carubv10000823m.g, Carubv10015848m.g, Carubv10013329m.g, Carubv10013230m.g, Carubv10026472m.g, Carubv10022611m.g, Carubv10024936m.g, Carubv10010540m.g,
Carubv10005862m.g, Carubv10007072m.g, Carubv10005883m.g, Carubv10001762m.g, Carubv10024250m.g, Carubv10026939m.g, Carubv10005241m.g, Carubv10026249m.g, Carubv10021495m.g, Carubv10009480m.g, Carubv10013815m.g, Carubv10013252m.g, Carubv10009063m.g, Carubv10001585m.g, Carubv10000957m.g, Carubv10016049m.g, Carubv10002020m.g, Carubv10011226m.g, Carubv10023133m.g, Carubv10025183m.g, Carubv10000170m.g, Carubv10002774m.g, Carubv10011993m.g, Carubv10025080m.g, Carubv10022207m.g,
Carubv10011538m.g, Carubv10004675m.g, Carubv10025753m.g, Carubv10012140m.g, Carubv10022630m.g, Carubv10013982m.g, Carubv10019323m.g, Carubv10006206m.g, Carubv10025496m.g, Carubv10023474m.g, Carubv10008303m.g, Carubv10006078m.g, Carubv10000086m.g, Carubv10007691m.g, Carubv10000940m.g, Carubv10011096m.g, Carubv10001278m.g, Carubv10000237m.g, Carubv10009551m.g, Carubv10004937m.g, Carubv10021491m.g, Carubv10010555m.g, Carubv10023391m.g, Carubv10023938m.g, Carubv10002918m.g,
Carubv10020518m.g, Carubv10014900m.g, Carubv10015752m.g, Carubv10021321m.g, Carubv10001024m.g, Carubv10018527m.g, Carubv10023355m.g, Carubv10019137m.g, Carubv10012364m.g, Carubv10000039m.g, Carubv10017032m.g, Carubv10024531m.g, Carubv10022001m.g, Carubv10028471m.g, Carubv10004122m.g, Carubv10024989m.g, Carubv10018295m.g, Carubv10011867m.g, Carubv10009864m.g, Carubv10009826m.g, Carubv10004238m.g, Carubv10019265m.g, Carubv10022810m.g, Carubv10020022m.g, Carubv10025143m.g,
Carubv10023124m.g, Carubv10004719m.g, Carubv10016909m.g, Carubv10018846m.g, Carubv10014181m.g, Carubv10023900m.g, Carubv10005350m.g, Carubv10018052m.g, Carubv10024076m.g, Carubv10007838m.g, Carubv10027189m.g, Carubv10014015m.g, Carubv10005779m.g, Carubv10020534m.g, Carubv10003195m.g, Carubv10012232m.g, Carubv10010610m.g, Carubv10001721m.g

Targets with a motif in a conserved element (1361):
Carubv10000021m.g Carubv10000080m.g Carubv10000087m.g Carubv10000088m.g Carubv10000120m.g Carubv10000126m.g Carubv10000143m.g Carubv10000209m.g Carubv10000221m.g Carubv10000232m.g Carubv10000242m.g Carubv10000310m.g Carubv10000321m.g Carubv10000331m.g Carubv10000345m.g Carubv10000362m.g Carubv10000376m.g Carubv10000388m.g Carubv10000393m.g Carubv10000404m.g Carubv10000554m.g Carubv10000560m.g Carubv10000563m.g Carubv10000582m.g Carubv10000584m.g
Carubv10000593m.g Carubv10000599m.g Carubv10000633m.g Carubv10000649m.g Carubv10000684m.g Carubv10000687m.g Carubv10000720m.g Carubv10000739m.g Carubv10000778m.g Carubv10000787m.g Carubv10000854m.g Carubv10000876m.g Carubv10000879m.g Carubv10000884m.g Carubv10000921m.g Carubv10000923m.g Carubv10000936m.g Carubv10000977m.g Carubv10000978m.g Carubv10000997m.g Carubv10001014m.g Carubv10001018m.g Carubv10001029m.g Carubv10001052m.g Carubv10001086m.g
Carubv10001096m.g Carubv10001098m.g Carubv10001124m.g Carubv10001127m.g Carubv10001131m.g Carubv10001175m.g Carubv10001209m.g Carubv10001211m.g Carubv10001214m.g Carubv10001220m.g Carubv10001231m.g Carubv10001292m.g Carubv10001305m.g Carubv10001307m.g Carubv10001336m.g Carubv10001346m.g Carubv10001382m.g Carubv10001430m.g Carubv10001435m.g Carubv10001437m.g Carubv10001448m.g Carubv10001488m.g Carubv10001504m.g Carubv10001538m.g Carubv10001539m.g
Carubv10001553m.g Carubv10001583m.g Carubv10001591m.g Carubv10001620m.g Carubv10001638m.g Carubv10001640m.g Carubv10001647m.g Carubv10001722m.g Carubv10001747m.g Carubv10001748m.g Carubv10001757m.g Carubv10001758m.g Carubv10001771m.g Carubv10001790m.g Carubv10001828m.g Carubv10001836m.g Carubv10001931m.g Carubv10001967m.g Carubv10002006m.g Carubv10002012m.g Carubv10002073m.g Carubv10002075m.g Carubv10002136m.g Carubv10002138m.g Carubv10002139m.g
Carubv10002142m.g Carubv10002162m.g Carubv10002165m.g Carubv10002184m.g Carubv10002207m.g Carubv10002217m.g Carubv10002264m.g Carubv10002287m.g Carubv10002302m.g Carubv10002381m.g Carubv10002384m.g Carubv10002385m.g Carubv10002395m.g Carubv10002401m.g Carubv10002427m.g Carubv10002440m.g Carubv10002441m.g Carubv10002453m.g Carubv10002462m.g Carubv10002469m.g Carubv10002505m.g Carubv10002517m.g Carubv10002518m.g Carubv10002567m.g Carubv10002570m.g
Carubv10002579m.g Carubv10002626m.g Carubv10002670m.g Carubv10002735m.g Carubv10002751m.g Carubv10002793m.g Carubv10002841m.g Carubv10002846m.g Carubv10002850m.g Carubv10002852m.g Carubv10002863m.g Carubv10002905m.g Carubv10002932m.g Carubv10002985m.g Carubv10003049m.g Carubv10003077m.g Carubv10003081m.g Carubv10003128m.g Carubv10003135m.g Carubv10003148m.g Carubv10003155m.g Carubv10003169m.g Carubv10003172m.g Carubv10003173m.g Carubv10003178m.g
Carubv10003204m.g Carubv10003213m.g Carubv10003251m.g Carubv10003267m.g Carubv10003322m.g Carubv10003326m.g Carubv10003335m.g Carubv10003353m.g Carubv10003376m.g Carubv10003378m.g Carubv10003383m.g Carubv10003395m.g Carubv10003397m.g Carubv10003404m.g Carubv10003429m.g Carubv10003430m.g Carubv10003439m.g Carubv10003457m.g Carubv10003460m.g Carubv10003476m.g Carubv10003498m.g Carubv10003499m.g Carubv10003501m.g Carubv10003514m.g Carubv10003584m.g
Carubv10003609m.g Carubv10003644m.g Carubv10003654m.g Carubv10003673m.g Carubv10003683m.g Carubv10003695m.g Carubv10003758m.g Carubv10003763m.g Carubv10003765m.g Carubv10003786m.g Carubv10003787m.g Carubv10003789m.g Carubv10003795m.g Carubv10003804m.g Carubv10003807m.g Carubv10003835m.g Carubv10003875m.g Carubv10003883m.g Carubv10003912m.g Carubv10003916m.g Carubv10003943m.g Carubv10003979m.g Carubv10004007m.g Carubv10004016m.g Carubv10004034m.g
Carubv10004100m.g Carubv10004112m.g Carubv10004127m.g Carubv10004143m.g Carubv10004146m.g Carubv10004150m.g Carubv10004154m.g Carubv10004175m.g Carubv10004196m.g Carubv10004232m.g Carubv10004237m.g Carubv10004255m.g Carubv10004275m.g Carubv10004311m.g Carubv10004322m.g Carubv10004327m.g Carubv10004388m.g Carubv10004417m.g Carubv10004433m.g Carubv10004472m.g Carubv10004473m.g Carubv10004481m.g Carubv10004502m.g Carubv10004549m.g Carubv10004553m.g
Carubv10004610m.g Carubv10004620m.g Carubv10004636m.g Carubv10004713m.g Carubv10004733m.g Carubv10004830m.g Carubv10004844m.g Carubv10004845m.g Carubv10004870m.g Carubv10004871m.g Carubv10004877m.g Carubv10004958m.g Carubv10004980m.g Carubv10005043m.g Carubv10005060m.g Carubv10005063m.g Carubv10005068m.g Carubv10005087m.g Carubv10005097m.g Carubv10005129m.g Carubv10005133m.g Carubv10005210m.g Carubv10005222m.g Carubv10005236m.g Carubv10005238m.g
Carubv10005278m.g Carubv10005293m.g Carubv10005319m.g Carubv10005325m.g Carubv10005359m.g Carubv10005386m.g Carubv10005423m.g Carubv10005453m.g Carubv10005469m.g Carubv10005483m.g Carubv10005552m.g Carubv10005607m.g Carubv10005638m.g Carubv10005665m.g Carubv10005667m.g Carubv10005668m.g Carubv10005672m.g Carubv10005772m.g Carubv10005810m.g Carubv10005838m.g Carubv10005839m.g Carubv10005928m.g Carubv10005980m.g Carubv10005992m.g Carubv10005999m.g
Carubv10006009m.g Carubv10006023m.g Carubv10006027m.g Carubv10006042m.g Carubv10006043m.g Carubv10006055m.g Carubv10006072m.g Carubv10006088m.g Carubv10006130m.g Carubv10006185m.g Carubv10006191m.g Carubv10006197m.g Carubv10006207m.g Carubv10006213m.g Carubv10006215m.g Carubv10006234m.g Carubv10006266m.g Carubv10006275m.g Carubv10006332m.g Carubv10006342m.g Carubv10006348m.g Carubv10006351m.g Carubv10006353m.g Carubv10006376m.g Carubv10006392m.g
Carubv10006414m.g Carubv10006416m.g Carubv10006432m.g Carubv10006443m.g Carubv10006468m.g Carubv10006475m.g Carubv10006588m.g Carubv10006606m.g Carubv10006619m.g Carubv10006625m.g Carubv10006629m.g Carubv10006639m.g Carubv10006645m.g Carubv10006658m.g Carubv10006662m.g Carubv10006710m.g Carubv10006712m.g Carubv10006714m.g Carubv10006731m.g Carubv10006735m.g Carubv10006739m.g Carubv10006766m.g Carubv10006775m.g Carubv10006788m.g Carubv10006836m.g
Carubv10006840m.g Carubv10006853m.g Carubv10006886m.g Carubv10006900m.g Carubv10006905m.g Carubv10006908m.g Carubv10006934m.g Carubv10006960m.g Carubv10006974m.g Carubv10007007m.g Carubv10007050m.g Carubv10007063m.g Carubv10007089m.g Carubv10007097m.g Carubv10007121m.g Carubv10007143m.g Carubv10007166m.g Carubv10007173m.g Carubv10007200m.g Carubv10007207m.g Carubv10007228m.g Carubv10007249m.g Carubv10007269m.g Carubv10007291m.g Carubv10007296m.g
Carubv10007306m.g Carubv10007322m.g Carubv10007354m.g Carubv10007365m.g Carubv10007398m.g Carubv10007410m.g Carubv10007444m.g Carubv10007486m.g Carubv10007492m.g Carubv10007496m.g Carubv10007505m.g Carubv10007508m.g Carubv10007520m.g Carubv10007540m.g Carubv10007554m.g Carubv10007569m.g Carubv10007590m.g Carubv10007612m.g Carubv10007622m.g Carubv10007636m.g Carubv10007657m.g Carubv10007660m.g Carubv10007663m.g Carubv10007680m.g Carubv10007700m.g
Carubv10007704m.g Carubv10007715m.g Carubv10007748m.g Carubv10007755m.g Carubv10007766m.g Carubv10007773m.g Carubv10007801m.g Carubv10007833m.g Carubv10007880m.g Carubv10007973m.g Carubv10008001m.g Carubv10008020m.g Carubv10008021m.g Carubv10008024m.g Carubv10008088m.g Carubv10008117m.g Carubv10008118m.g Carubv10008181m.g Carubv10008192m.g Carubv10008235m.g Carubv10008265m.g Carubv10008285m.g Carubv10008332m.g Carubv10008376m.g Carubv10008388m.g
Carubv10008507m.g Carubv10008617m.g Carubv10008619m.g Carubv10008630m.g Carubv10008677m.g Carubv10008692m.g Carubv10008711m.g Carubv10008771m.g Carubv10008781m.g Carubv10008794m.g Carubv10008806m.g Carubv10008815m.g Carubv10008840m.g Carubv10008924m.g Carubv10008943m.g Carubv10008948m.g Carubv10008965m.g Carubv10008994m.g Carubv10009049m.g Carubv10009057m.g Carubv10009110m.g Carubv10009120m.g Carubv10009142m.g Carubv10009216m.g Carubv10009217m.g
Carubv10009231m.g Carubv10009249m.g Carubv10009251m.g Carubv10009282m.g Carubv10009340m.g Carubv10009347m.g Carubv10009372m.g Carubv10009429m.g Carubv10009472m.g Carubv10009479m.g Carubv10009567m.g Carubv10009574m.g Carubv10009581m.g Carubv10009634m.g Carubv10009666m.g Carubv10009736m.g Carubv10009746m.g Carubv10009753m.g Carubv10009762m.g Carubv10009780m.g Carubv10009796m.g Carubv10009799m.g Carubv10009806m.g Carubv10009810m.g Carubv10009825m.g

Regulon: Carubv10011371m.g targets
